Vibrio cyclitrophicus 10N.237.312.G08

Carbohydrate-active enzymes of this genome, by CAZy family (locus or protein name [GenBank protein]).
Taxonomy ID: 47951
Lineage: cellular organisms; Bacteria; Pseudomonadati; Pseudomonadota; Gammaproteobacteria; Vibrionales; Vibrionaceae; Vibrio
Glycoside Hydrolases (GH) in 38 proteins; GlycosylTransferases (GT) in 27 proteins; Polysaccharide Lyases (PL) in 12 proteins; Carbohydrate Esterases (CE) in 3 proteins; Auxiliary Activitys (AA) in 1 proteins; Carbohydrate-Binding Modules (CBM) in 14 proteins

GH1 (2): AB6C68_018875 [XNJ93446.1]; AB6C68_020135 [XNJ92253.1]
GH2 (1): AB6C68_011960 [XNJ89957.1]
GH3 (1): AB6C68_005295 (NagZ) [XNJ91619.1]
GH9 (1): AB6C68_011485 [XNJ89867.1]
GH13 (5): AB6C68_017350 [XNJ93156.1]; AB6C68_012240 (TreC) [XNJ90012.1]; AB6C68_017830 [XNJ93247.1]; AB6C68_008760 [XNJ89410.1]; AB6C68_018580 [XNJ93388.1]
GH18+CBM5 (1): AB6C68_019975 [XNJ92224.1]
GH20 (2): AB6C68_004175 [XNJ91428.1]; AB6C68_011475 [XNJ89865.1]
GH23 (5): AB6C68_005265 (SltY) [XNJ91613.1]; AB6C68_014355 [XNJ90409.1]; AB6C68_010775 (MltC) [XNJ89741.1]; AB6C68_005235 [XNJ91607.1]; AB6C68_004680 (MltF) [XNJ91505.1]
GH23+CBM50+CBM50+CBM50 (1): AB6C68_012465 [XNJ90056.1]
GH24 (1): AB6C68_016910 [XNJ93076.1]
GH32 (1): AB6C68_020455 [XNJ92316.1]
GH36 (1): AB6C68_011925 [XNJ89950.1]
GH38 (1): AB6C68_016225 (MngB) [XNJ92953.1]
GH73 (1): AB6C68_003960 (FlgJ) [XNJ91387.1]
GH77 (1): AB6C68_018475 (MalQ) [XNJ93371.1]
GH94 (2): AB6C68_011470 [XNJ89864.1]; AB6C68_020145 [XNJ92255.1]
GH102 (1): AB6C68_004590 (MltA) [XNJ91489.1]
GH103 (1): AB6C68_013035 [XNJ90168.1]
GH116 (1): AB6C68_020155 [XNJ92257.1]
GHnc (2): AB6C68_011240 [XNJ89819.1]; AB6C68_000370 [XNJ90720.1]
GT1 (1): AB6C68_005995 [XNJ91750.1]
GT2 (7): AB6C68_004100 [XNJ91413.1]; AB6C68_003290 [XNJ91265.1]; AB6C68_007780 [XNJ92036.1]; AB6C68_014435 [XNJ90425.1]; AB6C68_007590 [XNJ91999.1]; AB6C68_002120 [XNJ91047.1]; AB6C68_011900 [XNJ89945.1]
GT4 (6): AB6C68_007415 [XNJ91965.1]; AB6C68_003295 [XNJ91266.1]; AB6C68_007460 [XNJ91974.1]; AB6C68_007585 [XNJ91998.1]; AB6C68_007775 [XNJ92035.1]; AB6C68_007640 [XNJ92009.1]
GT5 (1): AB6C68_013955 (GlgA) [XNJ90338.1]
GT9 (1): AB6C68_007800 [XNJ92040.1]
GT19 (1): AB6C68_012420 (LpxB) [XNJ90047.1]
GT28 (1): AB6C68_005670 (MurG) [XNJ91690.1]
GT30 (1): AB6C68_007790 (WaaA) [XNJ92038.1]
GT35 (1): AB6C68_018480 [XNJ93372.1]
GT51 (2): AB6C68_009915 [XNJ89602.1]; AB6C68_011420 (MrcB) [XNJ89854.1]
GT119 (1): AB6C68_004435 (RodA) [XNJ91460.1]
GT121 (1): AB6C68_007725 [XNJ92025.1]
GTnc (3): AB6C68_007740 (PseG) [XNJ92028.1]; AB6C68_007450 [XNJ91972.1]; AB6C68_015850 [XNJ92892.1]
PL6 (1): AB6C68_015290 [XNJ90588.1]
PL7 (4): AB6C68_004740 [XNJ91516.1]; AB6C68_022730 [XNJ92726.1]; AB6C68_015235 [XNJ90577.1]; AB6C68_016250 [XNJ92957.1]
PL7+PL7 (1): AB6C68_015215 [XNJ90573.1]
PL15 (1): AB6C68_015200 [XNJ90571.1]
PL17 (3): AB6C68_015140 [XNJ90559.1]; AB6C68_015135 [XNJ90558.1]; AB6C68_018105 [XNJ93302.1]
PLnc (1): AB6C68_007420 [XNJ91966.1]
CE4 (1): AB6C68_020300 (PuuE) [XNJ92286.1]
CE9 (1): AB6C68_012810 (NagA) [XNJ90125.1]
CE11 (1): AB6C68_005645 (LpxC) [XNJ91685.1]
AA10+CBM5 (1): AB6C68_001275 [XNJ92139.1]
CBM4+GH9 (1): AB6C68_016675 [XNJ93032.1]
CBM5+GH18+CBM5 (1): AB6C68_016560 [XNJ93013.1]
CBM5+GH19 (1): AB6C68_004840 [XNJ91535.1]
CBM32+PL7 (1): AB6C68_015220 [XNJ90574.1]
CBM41+CBM48+GH13 (1): AB6C68_018585 (PulA) [XNJ93597.1]
CBM48+GH13 (2): AB6C68_018470 (GlgB) [XNJ93370.1]; AB6C68_018600 (GlgX) [XNJ93391.1]
CBM50 (2): AB6C68_008490 [XNJ89357.1]; AB6C68_011115 (NlpD) [XNJ89806.1]
CBM50+CBM50+CBM50 (1): AB6C68_006505 [XNJ91837.1]